A KEGG organism pathway
Organism: Trematomus bernacchii (emerald rockcod) (Eukaryotes > Animals > Fishes > other Teleostei)
The steps and any description are KEGG's general ones. This genome's genes are matched to them by orthology.

## Reaction sequence 1
(1) Palmitoyl-CoA => 3-Dehydrosphinganine. Palmitoyl-CoA + L-Serine <=> 3-Dehydrosphinganine + CoA + CO2 (R01281, EC 2.3.1.50). Catalysed by serine palmitoyltransferase: sptlc1 (117478922), 117486695, sptlc2b (117498389), sptlc3 (117499669).
(2) 3-Dehydrosphinganine => Sphinganine. Sphinganine + NADP+ <=> 3-Dehydrosphinganine + NADPH + H+ (R02978, EC 1.1.1.102). Catalysed by 3-dehydrosphinganine reductase: kdsr (117488388).
(3) Sphinganine => Dihydroceramide. Acyl-CoA + Sphinganine <=> CoA + Dihydroceramide (R06517, EC 2.3.1.291, 2.3.1.297, 2.3.1.298, 2.3.1.299). Catalysed by sphingoid base N-stearoyltransferase: cers1 (117497762); sphingoid base N-palmitoyltransferase: cers5 (117489750), 117479466, cers6 (117485735); very-long-chain ceramide synthase: cers2a (117478287), 117495643, cers2b (117480565), 117488323; very-long-chain ceramide synthase / ultra-long-chain ceramide synthase: cers3a (117480207), cers3b (117491732).
(4) Dihydroceramide => N-Acylsphingosine. Dihydroceramide + 2 Ferrocytochrome b5 + Oxygen + 2 H+ <=> N-Acylsphingosine + 2 Ferricytochrome b5 + 2 H2O (R06519, EC 1.14.19.17). Catalysed by sphingolipid 4-desaturase/C4-monooxygenase: degs2 (117472453), degs1 (117475893).
(5) N-Acylsphingosine => Sphingosine. N-Acylsphingosine + H2O <=> Fatty acid + Sphingosine (R01494, EC 3.5.1.23). Catalysed by alkaline ceramidase: acer2 (117482131), acer1 (117495179); acid ceramidase: asah1b (117482345); neutral ceramidase: asah2 (117469443).

## Reaction sequence 2
(1) N-Acylsphingosine => Glucosylceramide. UDP-glucose + N-Acylsphingosine <=> UDP + Glucosylceramide (R01497, EC 2.4.1.80). Catalysed by ceramide glucosyltransferase: ugcg (117471971).
(2) Glucosylceramide => Lactosylceramide. Glucosylceramide + UDP-alpha-D-galactose <=> Lactosylceramide + UDP (R03354, EC 2.4.1.274). Catalysed by beta-1,4-galactosyltransferase 6: b4galt6 (117491027); beta-1,4-galactosyltransferase 5: b4galt5 (117479454).

## Reaction sequence 3
(1) Sphingosine => Sphingosine 1-phosphate. Sphingosine + ATP <=> Sphingosine 1-phosphate + ADP (R01926, EC 2.7.1.91). Catalysed by sphingosine kinase: sphk2 (117480629), 117492858, 117482322.
(2) Sphingosine 1-phosphate => Ethanolamine phosphate. Sphingosine 1-phosphate <=> Ethanolamine phosphate + Hexadecenal (R06516, EC 4.1.2.27). Catalysed by sphinganine-1-phosphate aldolase: sgpl1 (117499568).

## Reaction sequence 4
(1) N-Acylsphingosine => Galactosylceramide. UDP-alpha-D-galactose + N-Acylsphingosine <=> UDP + Galactosylceramide (R01500, EC 2.4.1.47). Catalysed by ceramide galactosyltransferase: ugt8 (117474752).
(2) Galactosylceramide => Sulfatide. 3'-Phosphoadenylyl sulfate + Galactosylceramide <=> Adenosine 3',5'-bisphosphate + Sulfatide (R04017, EC 2.8.2.11). Catalysed by galactosylceramide sulfotransferase: 117474741, gal3st1a (117476004), gal3st1b (117476555).
(3) New starting compound: 1-Alkyl-2-acylglycerol => Galactosyl-1-alkyl-2-acylglycerol. 1-Alkyl-2-acylglycerol + UDP-alpha-D-galactose <=> Galactosyl-1-alkyl-2-acylglycerol + UDP (R10804, EC 2.4.1.47). Catalysed by ceramide galactosyltransferase: ugt8.
(4) Galactosyl-1-alkyl-2-acylglycerol => Seminolipid. 3'-Phosphoadenylyl sulfate + Galactosyl-1-alkyl-2-acylglycerol <=> Adenosine 3',5'-bisphosphate + Seminolipid (R10805, EC 2.8.2.11). Catalysed by galactosylceramide sulfotransferase: 117474741, gal3st1a, gal3st1b.

## Further reactions
  Dihydroceramide => Sphinganine. Dihydroceramide + H2O <=> Fatty acid + Sphinganine (R06518, EC 3.5.1.23). Catalysed by dihydroceramidase: acer3 (117469663); acid ceramidase: asah1b; neutral ceramidase: asah2.
  Sphinganine => Sphinganine 1-phosphate. ATP + Sphinganine <=> ADP + Sphinganine 1-phosphate (R02976, EC 2.7.1.91). Catalysed by sphingosine kinase: sphk2, 117492858, 117482322.
  Sphinganine 1-phosphate => Ethanolamine phosphate. Sphinganine 1-phosphate <=> Ethanolamine phosphate + Hexadecanal (R02464, EC 4.1.2.27). Catalysed by sphinganine-1-phosphate aldolase: sgpl1.
  Sphinganine 1-phosphate => Sphinganine. Sphinganine 1-phosphate + H2O <=> Sphinganine + Orthophosphate (R06520, EC 3.1.3.4). Catalysed by phospholipid phosphatase: plpp1a (117478857), plpp3 (117496029), 117473129, 117474702, ppap2d (117493421), plpp2a (117476280), 117488555, plpp2b (117495225); sphingosine-1-phosphate phosphatase 1: 117492646, 117494616; sphingosine-1-phosphate phosphotase 2: sgpp2 (117475906).
  Phytoceramide => Phytosphingosine. Phytoceramide + H2O <=> Fatty acid + Phytosphingosine (R06528, EC 3.5.1.23). Catalysed by acid ceramidase: asah1b; neutral ceramidase: asah2.
  N-Acylsphingosine => Ceramide 1-phosphate. ATP + N-Acylsphingosine <=> ADP + Ceramide 1-phosphate (R01495, EC 2.7.1.138). Catalysed by ceramide kinase: 117479704, zgc:158263 (117494415), cerk (117483329).
  Ceramide 1-phosphate => N-Acylsphingosine. Ceramide 1-phosphate + H2O <=> N-Acylsphingosine + Orthophosphate (R06522, EC 3.1.3.4). Catalysed by phospholipid phosphatase: plpp1a, plpp3, 117473129, 117474702, ppap2d, plpp2a, 117488555, plpp2b; sphingosine-1-phosphate phosphatase 1: 117492646, 117494616; sphingosine-1-phosphate phosphotase 2: sgpp2.
  Galactosylceramide => N-Acylsphingosine. Galactosylceramide + H2O <=> D-Galactose + N-Acylsphingosine (R03617, EC 3.2.1.46). Catalysed by galactosylceramidase: galcb (117486328).
  Sphingomyelin => N-Acylsphingosine. Sphingomyelin + H2O <=> N-Acylsphingosine + Choline phosphate (R02541, EC 3.1.4.12). Catalysed by sphingomyelin phosphodiesterase: smpd1 (117490319); sphingomyelin phosphodiesterase 2: smpd2b (117489888); sphingomyelin phosphodiesterase 3: smpd5 (117480457), smpd3 (117475821); sphingomyelin phosphodiesterase 4: smpd4 (117490698); ectonucleotide pyrophosphatase/phosphodiesterase family member 7: 117473470, zgc:153896 (117497537), 117473887, 117493177.
  N-Acylsphingosine <=> Sphingomyelin. N-Acylsphingosine + Phosphatidylcholine <=> Sphingomyelin + 1,2-Diacyl-sn-glycerol (R08969, EC 2.7.8.27). Catalysed by sphingomyelin synthase / ceramide phosphoethanolamine synthase / phosphatidylethanolamine phospholipase C: 117480843, sgms2a (117481694), 117499764.
  N-Acylsphingosine => Ceramide phosphoethanolamine. Phosphatidylethanolamine + N-Acylsphingosine <=> Ceramide phosphoethanolamine + 1,2-Diacyl-sn-glycerol (R13541, EC 2.7.8.48). Catalysed by sphingomyelin synthase / ceramide phosphoethanolamine synthase / phosphatidylethanolamine phospholipase C: 117480843, sgms2a, 117499764.
  Digalactosylceramide => Galactosylceramide. Digalactosylceramide + H2O <=> Galactosylceramide + D-Galactose (R04019, EC 3.2.1.22). Catalysed by alpha-galactosidase: gla (117488530).
  Sulfatide => Galactosylceramide. Sulfatide + H2O <=> Galactosylceramide + Sulfate (R04856, EC 3.1.6.8). Catalysed by arylsulfatase A: arsa (117491610).
  Digalactosylceramide => Digalactosylceramide sulfate. 3'-Phosphoadenylyl sulfate + Digalactosylceramide <=> Adenosine 3',5'-bisphosphate + Digalactosylceramide sulfate (R05105, EC 2.8.2.11). Catalysed by galactosylceramide sulfotransferase: 117474741, gal3st1a, gal3st1b.
  Sphingosine => N-Acylsphingosine. Acyl-CoA + Sphingosine <=> CoA + N-Acylsphingosine (R01496, EC 2.3.1.291, 2.3.1.297, 2.3.1.298, 2.3.1.299). Catalysed by sphingoid base N-stearoyltransferase: cers1; sphingoid base N-palmitoyltransferase: cers5, 117479466, cers6; very-long-chain ceramide synthase: cers2a, 117495643, cers2b, 117488323; very-long-chain ceramide synthase / ultra-long-chain ceramide synthase: cers3a, cers3b.
  Sphingosine => Psychosine. UDP-alpha-D-galactose + Sphingosine <=> UDP + Psychosine (R01928, EC 2.4.1.47). Catalysed by ceramide galactosyltransferase: ugt8.
  Psychosine => Sphingosine. Psychosine + H2O <=> D-Galactose + Sphingosine (R13179, EC 3.2.1.46). Catalysed by galactosylceramidase: galcb.
  Glucosylceramide => N-Acylsphingosine. Glucosylceramide + H2O <=> D-Glucose + N-Acylsphingosine (R01498, EC 3.2.1.45). Catalysed by glucosylceramidase: gba1 (117480261); non-lysosomal glucosylceramidase: gba2 (117498017).
  Lactosylceramide => Glucosylceramide. Lactosylceramide + H2O <=> Glucosylceramide + D-Galactose (R03355, EC 3.2.1.23). Catalysed by beta-galactosidase: glb1 (117482283).
  Lactosylceramide => Lactosylceramide sulfate. 3'-Phosphoadenylyl sulfate + Lactosylceramide <=> Adenosine 3',5'-bisphosphate + Lactosylceramide sulfate (R12960, EC 2.8.2.11). Catalysed by galactosylceramide sulfotransferase: 117474741, gal3st1a, gal3st1b.
  Lactosylceramide sulfate => Lactosylceramide. Lactosylceramide sulfate + H2O <=> Lactosylceramide + Sulfate (R12961, EC 3.1.6.8). Catalysed by arylsulfatase A: arsa.
  Lactosylceramide sulfate => Gangliotriaosylceramide-II3 sulfate. UDP-N-acetyl-D-galactosamine + Lactosylceramide sulfate <=> UDP + Gangliotriaosylceramide-II3 sulfate (R12962, EC 2.4.1.92). Catalysed by (N-Acetylneuraminyl)-galactosylglucosylceramide N-acetylgalactosaminyltransferase: b4galnt1b (117490021), b4galnt1a (117494271).
  Gangliotriaosylceramide-II3 sulfate => Lactosylceramide sulfate. Gangliotriaosylceramide-II3 sulfate + H2O <=> Lactosylceramide sulfate + N-Acetyl-D-galactosamine (R12963, EC 3.2.1.52). Catalysed by hexosaminidase: hexa (117491637), hexb (117476588).
  Sphingosine 1-phosphate => Sphingosine. Sphingosine 1-phosphate + H2O <=> Sphingosine + Orthophosphate (R06521, EC 3.1.3.4). Catalysed by phospholipid phosphatase: plpp1a, plpp3, 117473129, 117474702, ppap2d, plpp2a, 117488555, plpp2b; sphingosine-1-phosphate phosphatase 1: 117492646, 117494616; sphingosine-1-phosphate phosphotase 2: sgpp2.
  GM4 => Galactosylceramide. Galactosylceramide + N-Acetylneuraminate <=> GM4 + H2O (R04018, EC 3.2.1.18). Catalysed by sialidase-1: neu1 (117478179); sialidase-2/3/4: 117490162, 117481541, 117481542, neu4 (117470532).
  Globoside => alpha-D-Galactosyl-(1->4)-beta-D-galactosyl-(1->4)-beta-D-glucosyl-(1<->1)-ceramide. alpha-D-Galactosyl-(1->4)-beta-D-galactosyl-(1->4)-beta-D-glucosyl-(1<->1)-ceramide + N-Acetyl-D-galactosamine <=> Globoside + H2O (R04184, EC 3.2.1.52). Catalysed by hexosaminidase: hexa, hexb.
  alpha-D-Galactosyl-(1->4)-beta-D-galactosyl-(1->4)-beta-D-glucosyl-(1<->1)-ceramide => Lactosylceramide. alpha-D-Galactosyl-(1->4)-beta-D-galactosyl-(1->4)-beta-D-glucosyl-(1<->1)-ceramide + H2O <=> D-Galactose + Lactosylceramide (R03618, EC 3.2.1.22). Catalysed by alpha-galactosidase: gla.
  D-Galactosyl-N-acetyl-D-galactosaminyl-(N-acetylneuraminyl)-D-galactosyl-D-glucosylceramide => N-Acetyl-D-galactosaminyl-(N-acetylneuraminyl)-D-galactosyl-D-glucosylceramide. D-Galactosyl-N-acetyl-D-galactosaminyl-(N-acetylneuraminyl)-D-galactosyl-D-glucosylceramide + H2O <=> N-Acetyl-D-galactosaminyl-(N-acetylneuraminyl)-D-galactosyl-D-glucosylceramide + D-Galactose (R04633, EC 3.2.1.23). Catalysed by beta-galactosidase: glb1.
  N-Acetyl-D-galactosaminyl-(N-acetylneuraminyl)-D-galactosyl-D-glucosylceramide => GM3. N-Acetyl-D-galactosaminyl-(N-acetylneuraminyl)-D-galactosyl-D-glucosylceramide + H2O <=> GM3 + N-Acetyl-D-galactosamine (R04586, EC 3.2.1.52). Catalysed by hexosaminidase: hexa, hexb.
  GM3 => Lactosylceramide. Lactosylceramide + N-Acetylneuraminate <=> GM3 + H2O (R03491, EC 3.2.1.18). Catalysed by sialidase-1: neu1; sialidase-2/3/4: 117490162, 117481541, 117481542, neu4.
  GA1 => GA2. GA1 + H2O <=> GA2 + D-Galactose (R05112, EC 3.2.1.23). Catalysed by beta-galactosidase: glb1.
  GA2 => Lactosylceramide. GA2 + H2O <=> Lactosylceramide + N-Acetyl-D-galactosamine (R03492, EC 3.2.1.52). Catalysed by hexosaminidase: hexa, hexb.
  D-Glucosylsphingosine => Sphingosine. D-Glucosylsphingosine + H2O <=> D-Glucose + Sphingosine (R13178, EC 3.2.1.45). Catalysed by glucosylceramidase: gba1; non-lysosomal glucosylceramidase: gba2.

## Other genes on the map
  gm2a (117469661): ganglioside GM2 activator [K12383]
  sftpbb (117496820): surfactant protein Bb [K12382]
  psap (117499445): prosaposin isoform X1 [K12382]
  117476726: prosaposin-like [K12382]

## Compounds on the reference map, across all species
L-Serine; Palmitoyl-CoA; N-Acylsphingosine; Sphingosine; Ethanolamine phosphate; Sphingomyelin; Sphinganine; Sphinganine 1-phosphate; Glucosylceramide; Lactosylceramide; Psychosine; Galactosylceramide; 3-Dehydrosphinganine; Ceramide 1-phosphate; D-Glucosylsphingosine; Globoside; Lactosylceramide sulfate; Sphingosyl-phosphocholine; GM3; alpha-D-Galactosyl-(1->4)-beta-D-galactosyl-(1->4)-beta-D-glucosyl-(1<->1)-ceramide; N-Acetyl-D-galactosaminyl-(N-acetylneuraminyl)-D-galactosyl-D-glucosylceramide; D-Galactosyl-N-acetyl-D-galactosaminyl-(N-acetylneuraminyl)-D-galactosyl-D-glucosylceramide; Ceramide 2-aminoethylphosphonate; Ceramide phosphoethanolamine; Sphingosine 1-phosphate; Sulfatide; Digalactosylceramide; Digalactosylceramide sulfate; GM4; GA2; GA1; Dihydroceramide; Phytosphingosine; Phytoceramide; Gangliotriaosylceramide-II3 sulfate

This pathway is Sphingolipid metabolism - Trematomus bernacchii (emerald rockcod).
KEGG pathway tben00600
Class: Metabolism > Lipid metabolism

## Modules complete in this genome
  Lactosylceramide biosynthesis (M00066)
  Sphingosine biosynthesis (M00099)
  Sphingosine degradation (M00100)
  Sulfoglycolipids biosynthesis, ceramide/1-alkyl-2-acylglycerol => sulfatide/seminolipid (M00067)
  Ceramide biosynthesis (M00094)

## Related pathways
  Glycine, serine and threonine metabolism; Glycosphingolipid biosynthesis - lacto and neolacto series; Glycosphingolipid biosynthesis - globo and isoglobo series; Glycosphingolipid biosynthesis - ganglio series
